Acarbose and validamycin biosynthesis - Halosquirtibacter laminarini
KEGG pathway hlam00525
Organism: Halosquirtibacter laminarini (Prokaryotes > Bacteria > Bacteroidota > Halosquirtibacter)
Genes are placed on KEGG's reference pathway by orthology. The organism may not use every step.
Only part of this genome's gene assignments is listed here.
Class: Metabolism > Biosynthesis of other secondary metabolites

Reactions:
* D-Glucose 1-phosphate => dTDP-glucose. dTTP + D-Glucose 1-phosphate <=> Diphosphate + dTDP-glucose (R02328, EC 2.7.7.24). Catalysed by glucose-1-phosphate thymidylyltransferase: rfbA (K4L44_09910).
* dTDP-glucose => dTDP-4-oxo-6-deoxy-D-glucose. dTDP-glucose <=> dTDP-4-oxo-6-deoxy-D-glucose + H2O (R06513, EC 4.2.1.46). Catalysed by dTDP-glucose 4,6-dehydratase: rfbB (K4L44_09915).
